Aromatic amino acid biosynthesis in Lichenicola cladoniae PAMC 26569

Genome GCF_013201075.1 (Alphaproteobacteria); 17 of 23 orthologous groups present.

- AroG2, 3-deoxy-D-arabino-heptulosonate 7-phosphate (DAHP) synthase (COG3200; EC 2.5.1.54): HN018_RS13535 (WP_171836649.1, 473 aa)
  D-erythrose 4-phosphate + phosphoenolpyruvate + H2O = 7-phospho-2-dehydro-3-deoxy-D-arabino-heptonate + phosphate
- AroB, 3-dehydroquinate synthetase (COG0337; EC 4.2.3.4): HN018_RS07965 (WP_171835039.1, 596 aa)
  7-phospho-2-dehydro-3-deoxy-D-arabino-heptonate = 3-dehydroquinate + phosphate
- AroQ, 3-dehydroquinate dehydratase (COG0757; EC 4.2.1.10): HN018_RS14815 (WP_171833557.1, 151 aa)
  3-dehydroquinate = 3-dehydroshikimate + H2O
- AroE, Shikimate 5-dehydrogenase (COG0169; EC 1.1.1.25): HN018_RS00220 (WP_171834284.1, 325 aa), HN018_RS08200 (WP_171836015.1, 271 aa), HN018_RS14180 (WP_171833436.1, 286 aa), HN018_RS24330 (WP_171835374.1, 323 aa)
  shikimate + NADP(+) = 3-dehydroshikimate + NADPH + H(+)
- AroK, Shikimate kinase (COG0703; EC 2.7.1.71): HN018_RS07965 (WP_171835039.1, 596 aa)
  shikimate + ATP = 3-phosphoshikimate + ADP + H(+)
- AroA, 5-enolpyruvylshikimate-3-phosphate synthase (COG0128; EC 2.5.1.19): HN018_RS04875 (WP_239479024.1, 455 aa)
  3-phosphoshikimate + phosphoenolpyruvate = 5-O-(1-carboxyvinyl)-3-phosphoshikimate + phosphate
- AroC, Chorismate synthase (COG0082; EC 4.2.3.5): HN018_RS21155 (WP_171836956.1, 357 aa)
  5-O-(1-carboxyvinyl)-3-phosphoshikimate = chorismate + phosphate
- PheA, Chorismate mutase (COG1605; EC 5.4.99.5): HN018_RS12895 (WP_171836390.1, 93 aa)
  chorismate = prephenate
- PheA2, Prephenate dehydratase (COG0077; EC 4.2.1.51): HN018_RS04800 (WP_171834442.1, 288 aa)
  prephenate + H(+) = 3-phenylpyruvate + CO2 + H2O
- TyrA, Prephenate dehydrogenase (COG0287; EC 1.3.1.12): HN018_RS00245 (WP_171834289.1, 295 aa)
  prephenate + NAD(+) = 3-(4-hydroxyphenyl)pyruvate + CO2 + NADH
- TrpE, Anthranilate/para-aminobenzoate synthases component I (COG0147): HN018_RS06515 (WP_171834725.1, 474 aa), HN018_RS09725 (WP_171834148.1, 516 aa)
- PabA, Anthranilate/para-aminobenzoate synthase component II (glutamine amidotransferase) (COG0512): HN018_RS09730 (WP_171834035.1, 200 aa)
- TrpD, Anthranilate phosphoribosyltransferase glycosyltransferase domain (COG0547; EC 2.4.2.18): HN018_RS08910 (WP_171835896.1, 334 aa), HN018_RS09735 (WP_239479179.1, 384 aa)
  N-(5-phospho-beta-D-ribosyl)anthranilate + diphosphate = 5-phospho-alpha-D-ribose 1-diphosphate + anthranilate
- TrpF, Phosphoribosylanthranilate isomerase (COG0135; EC 5.3.1.24): HN018_RS01605 (WP_171836152.1, 213 aa)
  N-(5-phospho-beta-D-ribosyl)anthranilate = 1-(2-carboxyphenylamino)-1-deoxy-D-ribulose 5-phosphate
- TrpC, Indole-3-glycerol phosphate synthase (COG0134; EC 4.1.1.48): HN018_RS09740 (WP_171834034.1, 268 aa)
  1-(2-carboxyphenylamino)-1-deoxy-D-ribulose 5-phosphate + H(+) = (1S,2R)-1-C-(indol-3-yl)glycerol 3-phosphate + CO2 + H2O
- TrpA, Tryptophan synthase alpha chain (COG0159; EC 4.2.1.20): HN018_RS21290 (WP_171836930.1, 283 aa)
  (1S,2R)-1-C-(indol-3-yl)glycerol 3-phosphate + L-serine = D-glyceraldehyde 3-phosphate + L-tryptophan + H2O
- TrpB, Tryptophan synthase beta chain (COG0133; EC 4.2.1.20): HN018_RS21295 (WP_239479357.1, 407 aa)
  (1S,2R)-1-C-(indol-3-yl)glycerol 3-phosphate + L-serine = D-glyceraldehyde 3-phosphate + L-tryptophan + H2O
Not found in this genome: AroGA (COG2876), AroG1 (COG0722), AroD (COG0710), AroK2 (COG1685), AroH (COG4401), TrpB2 (COG1350)
